Thiamine diphosphate biosynthesis in Polaribacter pectinis

Class: Cofactor biosynthesis. Proteins placed by automatic annotation (unreviewed entries).

Sub-pathway: thiamine diphosphate from thiamine phosphate
Step 1 of 1: thiamine-phosphate kinase (EC 2.7.4.16). Genes: thiL (H9W90_12905, A0A7G9L8Y4)
  thiamine phosphate + ATP = thiamine diphosphate + ADP [RHEA:15913]
